L-lysine biosynthesis via DAP pathway in Flavobacterium urumqiense

Class: Amino-acid biosynthesis. Proteins placed by automatic annotation (unreviewed entries).

Sub-pathway: (S)-tetrahydrodipicolinate from L-aspartate
Step 1 of 4: aspartate kinase (EC 2.7.2.4). Genes: SAMN04488130_102300 (A0A1H5UK38)
  L-aspartate + ATP = 4-phospho-L-aspartate + ADP [RHEA:23776]
Step 1 of 4: aspartate kinase (EC 2.7.2.4); homoserine dehydrogenase (EC 1.1.1.3). Genes: SAMN04488130_10161 (A0A1H5RZG2), SAMN04488130_10827 (A0A1H5YIU4)
  L-aspartate + ATP = 4-phospho-L-aspartate + ADP [RHEA:23776]
  L-homoserine + NADP(+) = L-aspartate 4-semialdehyde + NADPH + H(+) [RHEA:15761]
  L-homoserine + NAD(+) = L-aspartate 4-semialdehyde + NADH + H(+) [RHEA:15757]
Step 2 of 4: aspartate-semialdehyde dehydrogenase (EC 1.2.1.11). Genes: asd (SAMN04488130_101230, A0A1H5SCI8)
  L-aspartate 4-semialdehyde + phosphate + NADP(+) = 4-phospho-L-aspartate + NADPH + H(+) [RHEA:24284]
Step 3 of 4: 4-hydroxy-tetrahydrodipicolinate synthase (EC 4.3.3.7). Genes: dapA (SAMN04488130_10920, A0A1H5Z040)
  L-aspartate 4-semialdehyde + pyruvate = (2S,4S)-4-hydroxy-2,3,4,5-tetrahydrodipicolinate + H2O + H(+) [RHEA:34171]
Step 4 of 4: 4-hydroxy-tetrahydrodipicolinate reductase (EC 1.17.1.8). Genes: dapB (SAMN04488130_11733, A0A1H6AM37)
  (S)-2,3,4,5-tetrahydrodipicolinate + NADP(+) + H2O = (2S,4S)-4-hydroxy-2,3,4,5-tetrahydrodipicolinate + NADPH + H(+) [RHEA:35331]
  (S)-2,3,4,5-tetrahydrodipicolinate + NAD(+) + H2O = (2S,4S)-4-hydroxy-2,3,4,5-tetrahydrodipicolinate + NADH + H(+) [RHEA:35323]

Sub-pathway: DL-2,6-diaminopimelate from LL-2,6-diaminopimelate
Step 1 of 1: diaminopimelate epimerase (EC 5.1.1.7). Genes: dapF (SAMN04488130_105146, A0A1H5X1W5)
  (2S,6S)-2,6-diaminopimelate = meso-2,6-diaminopimelate [RHEA:15393]

Sub-pathway: L-lysine from DL-2,6-diaminopimelate
Step 1 of 1: diaminopimelate decarboxylase (EC 4.1.1.20). Genes: lysA (SAMN04488130_106184, A0A1H5XSJ8)
  meso-2,6-diaminopimelate + H(+) = L-lysine + CO2 [RHEA:15101]
